MapMan bin: Protein modification > phosphorylation > protein serine/threonine phosphatase superfamily > PPP Fe-Zn-dependent phosphatase families > PP2A-class  phosphatase complexes > scaffold component A
Species: Aquilegia oxysepala
Database: MapMan bin assignment (PLAZA 5.0)
Identifier: 18.4.25.1.2.1
Parent bin: Protein modification > phosphorylation > protein serine/threonine phosphatase superfamily > PPP Fe-Zn-dependent phosphatase families > PP2A-class  phosphatase complexes

Genes assigned to this bin (3):
- Aqoxy3G00336
- Aqoxy5G04018
- Aqoxy6G01779
